MapMan bin: Coenzyme metabolism > tetrahydrofolate metabolism > tetrahydrofolate (THF) interconversions > bifunctional 5,10-methylene-THF dehydrogenase and 5,10-methenyl-THF cyclohydrolase
Species: Spirodela polyrhiza
Database: MapMan bin assignment (PLAZA 5.0)
Identifier: 7.5.7.2
Parent bin: Coenzyme metabolism > tetrahydrofolate metabolism > tetrahydrofolate (THF) interconversions

Genes assigned to this bin (4):
- Spipo3G0037500
- Spipo3G0010900
- Spipo1G0066200
- Spipo0G0185800
